Butanoate metabolism - Thermus thermophilus HB27
KEGG pathway tth00650
Organism: Thermus thermophilus HB27 (Prokaryotes > Bacteria > Deinococcota > Thermus)
Projected from a reference pathway through KEGG orthologs, so not all of it need apply to this organism.
Class: Metabolism > Carbohydrate metabolism

## GABA (gamma-Aminobutyrate) shunt (module M00027, partly present)
1. L-Glutamate => 4-Aminobutanoate. Reaction R00261. No gene is listed for this step.
2. 4-Aminobutanoate <=> Succinate semialdehyde. 4-Aminobutanoate + 2-Oxoglutarate <=> Succinate semialdehyde + L-Glutamate (R01648, EC 2.6.1.19). Catalysed by 4-aminobutyrate aminotransferase: TT_C0510.
3. Succinate semialdehyde => Succinate. Succinate semialdehyde + NAD+ + H2O <=> Succinate + NADH + H+ (R00713, EC 1.2.1.16). Catalysed by succinate-semialdehyde dehydrogenase / glutarate-semialdehyde dehydrogenase: TT_C0634. Alternatively: Succinate semialdehyde + NADP+ + H2O <=> Succinate + NADPH + H+ (R00714, EC 1.2.1.16, 1.2.1.79). Catalysed by succinate-semialdehyde dehydrogenase / glutarate-semialdehyde dehydrogenase: TT_C0634.

## Ketone body biosynthesis, acetyl-CoA => acetoacetate/3-hydroxybutyrate/acetone (module M00088, partly present)
1. Acetyl-CoA <=> Acetoacetyl-CoA. 2 Acetyl-CoA <=> CoA + Acetoacetyl-CoA (R00238, EC 2.3.1.9). Catalysed by acetyl-CoA C-acetyltransferase: TT_C0191.
2. Acetoacetyl-CoA + Acetyl-CoA => (S)-3-Hydroxy-3-methylglutaryl-CoA. Reaction R01978. No gene is listed for this step.
3. (S)-3-Hydroxy-3-methylglutaryl-CoA => Acetoacetate + Acetyl-CoA. (S)-3-Hydroxy-3-methylglutaryl-CoA <=> Acetyl-CoA + Acetoacetate (R01360, EC 4.1.3.4). Catalysed by hydroxymethylglutaryl-CoA lyase: TT_C1162.
4. Acetoacetate <=> (R)-3-Hydroxybutanoate. (R)-3-Hydroxybutanoate + NAD+ <=> Acetoacetate + NADH + H+ (R01361, EC 1.1.1.30). Catalysed by 3-hydroxybutyrate dehydrogenase: TT_C0333.
5. From the product of step 3: Acetoacetate => Acetone. Reaction R01366. No gene is listed for this step.

## Further reactions
Succinate <=> Fumarate. Quinone + Succinate <=> Hydroquinone + Fumarate (R02164, EC 1.3.5.1). Catalysed by succinate dehydrogenase flavoprotein subunit: TT_C1090; succinate dehydrogenase iron-sulfur subunit: TT_C1089; succinate dehydrogenase cytochrome b subunit: TT_C1092; succinate dehydrogenase membrane anchor subunit: TT_C1091.
Pyruvate => (S)-2-Acetolactate. (S)-2-Acetolactate + CO2 <=> 2 Pyruvate (R00226, EC 2.2.1.6). Catalysed by acetolactate synthase I/II/III large subunit: TT_C0852; acetolactate synthase I/III small subunit: TT_C0851.
Pyruvate => Acetyl-CoA. 2 Reduced ferredoxin + Acetyl-CoA + CO2 + 2 H+ <=> 2 Oxidized ferredoxin + Pyruvate + CoA (R01196, EC 1.2.7.11). Catalysed by 2-oxoglutarate/2-oxoacid ferredoxin oxidoreductase subunit alpha: TT_C1591; 2-oxoglutarate/2-oxoacid ferredoxin oxidoreductase subunit beta: TT_C1592.
Butanoyl-CoA => Crotonoyl-CoA. Butanoyl-CoA + FAD <=> FADH2 + Crotonoyl-CoA (R01175, EC 1.3.8.1). Catalysed by butyryl-CoA dehydrogenase: TT_C0238.
(S)-3-Hydroxybutanoyl-CoA <=> Acetoacetyl-CoA. (S)-3-Hydroxybutanoyl-CoA + NAD+ <=> Acetoacetyl-CoA + NADH + H+ (R01975, EC 1.1.1.35). Catalysed by 3-hydroxyacyl-CoA dehydrogenase: TT_C0534.
(S)-3-Hydroxybutanoyl-CoA <=> Acetoacetyl-CoA. (S)-3-Hydroxybutanoyl-CoA + NADP+ <=> Acetoacetyl-CoA + NADPH + H+ (R01976, EC 1.1.1.157). Catalysed by 3-hydroxybutyryl-CoA dehydrogenase: TT_C0898.
(R)-3-Hydroxybutanoyl-CoA <=> Crotonoyl-CoA. (R)-3-Hydroxybutanoyl-CoA <=> Crotonoyl-CoA + H2O (R03027, EC 4.2.1.55). Catalysed by 3-hydroxybutyryl-CoA dehydratase: maoC (TT_C0339).
4-Hydroxybutanoic acid <=> 4-Hydroxybutyryl-CoA. 4-Hydroxybutanoic acid + Acetyl-CoA <=> 4-Hydroxybutyryl-CoA + Acetate (R05336, EC 2.8.3.-). Catalysed by 4-hydroxybutyrate CoA-transferase: TT_C1083.
